Glycolysis in Thalassospira xiamenensis M-5 DSM 17429

Genome GCF_000300235.2 (Alphaproteobacteria); 11 of 18 orthologous groups present.

- Glk, Glucokinase (COG0837; EC 2.7.1.2): TH3_RS05790 (WP_007090844.1, 312 aa)
- Pgi, Glucose-6-phosphate isomerase (COG0166; EC 5.3.1.9): TH3_RS10875 (WP_040060853.1, 548 aa)
- PfkA, 6-phosphofructokinase, ATP- or PPi-dependent (COG0205; EC 2.7.1.11;EC 2.7.1.90): TH3_RS14840 (WP_007091088.1, 368 aa)
- RbsK, 6-phosphofructokinase, ribokinase family (COG0524; EC 2.7.1.11): TH3_RS09205 (WP_007089875.1, 316 aa), TH3_RS10880 (WP_007089378.1, 323 aa), TH3_RS11090 (WP_007089336.1, 316 aa), TH3_RS14295 (WP_007090672.1, 637 aa), TH3_RS17560 (WP_007090238.1, 308 aa), TH3_RS17945 (WP_007092018.1, 307 aa), TH3_RS19970 (WP_007088577.1, 329 aa)
- Fba, Fructose bisphosphate aldolase, class II (COG0191; EC 4.1.2.13): TH3_RS09690 (WP_007089613.1, 359 aa)
- TpiA, Triosephosphate isomerase (COG0149; EC 5.3.1.1): TH3_RS10450 (WP_007089462.1, 251 aa)
- GapA, Glyceraldehyde-3-phosphate dehydrogenase (COG0057; EC 1.2.1.12): TH3_RS01515 (WP_007089169.1, 338 aa), TH3_RS07135 (WP_007092441.1, 335 aa)
- Pgk, 3-phosphoglycerate kinase (COG0126; EC 2.7.2.3): TH3_RS01810 (WP_007089109.1, 397 aa)
- GpmI, Phosphoglycerate mutase, BPG-independent (COG0696; EC 5.4.2.12): TH3_RS01865 (WP_233421828.1, 528 aa)
- Eno, Enolase (COG0148; EC 4.2.1.11): TH3_RS10430 (WP_007089466.1, 423 aa)
- PykF, Pyruvate kinase (COG0469; EC 2.7.1.40): TH3_RS07925 (WP_007091652.1, 474 aa)
Not found in this genome: Hxk (COG5026), OxdD (COG2140), Pfk2 (COG4809), Fba1 (COG3588), FbaB (COG1830), GpmA (COG0588), ApgM (COG3635)
